1,6-anhydro-N-acetylmuramate degradation in Marinobacterium lacunae

Class: Amino-sugar metabolism. Proteins placed by automatic annotation (unreviewed entries).

Member: anhydro-N-acetylmuramic acid kinase (EC 2.7.1.170). Genes: anmK (ADIMK_0583, A0A081G276)
  1,6-anhydro-N-acetyl-beta-muramate + ATP + H2O = N-acetyl-D-muramate 6-phosphate + ADP + H(+) [RHEA:24952]
